# Fructose and mannose metabolism - Colletotrichum fioriniae
KEGG pathway cfj00051
Organism: Colletotrichum fioriniae (Eukaryotes > Fungi > Ascomycetes > Sordariomycetes)
Derived from the reference map by orthology, which does not show that the pathway is active here.
Class: Metabolism > Carbohydrate metabolism

GDP-Man biosynthesis, Man => GDP-Man (module M01015, complete in this genome):
1) D-Mannose => D-Mannose 6-phosphate. ATP + D-Mannose <=> ADP + D-Mannose 6-phosphate (R01326, EC 2.7.1.1). Catalysed by hexokinase: CFIO01_08237, CFIO01_13124, CFIO01_01262, CFIO01_13484.
2) D-Mannose 6-phosphate <=> D-Mannose 1-phosphate (R01818, EC 5.4.2.8). Catalysed by phosphomannomutase: CFIO01_13366.
3) D-Mannose 1-phosphate => GDP-mannose. GTP + D-Mannose 1-phosphate <=> Diphosphate + GDP-mannose (R00885, EC 2.7.7.13). Catalysed by mannose-1-phosphate guanylyltransferase: CFIO01_11521, CFIO01_00524.

Further reactions:
* D-Fructose 6-phosphate <=> D-Mannose 6-phosphate. D-Mannose 6-phosphate <=> D-Fructose 6-phosphate (R00772, EC 5.3.1.8). Catalysed by mannose-6-phosphate isomerase: CFIO01_13540, CFIO01_05643.
* D-Fructose => D-Fructose 6-phosphate. ATP + D-Fructose <=> ADP + D-Fructose 6-phosphate (R00760, EC 2.7.1.1). Catalysed by hexokinase: CFIO01_08237, CFIO01_13124, CFIO01_01262, CFIO01_13484.
* D-Fructose 6-phosphate => D-Fructose 1,6-bisphosphate. ATP + D-Fructose 6-phosphate <=> ADP + D-Fructose 1,6-bisphosphate (R00756, EC 2.7.1.11). Catalysed by 6-phosphofructokinase 1: CFIO01_06895.
* D-Fructose 1,6-bisphosphate => D-Fructose 6-phosphate. D-Fructose 1,6-bisphosphate + H2O <=> D-Fructose 6-phosphate + Orthophosphate (R00762, EC 3.1.3.11). Catalysed by fructose-1,6-bisphosphatase I: CFIO01_10912.
* D-Fructose 1,6-bisphosphate <=> D-Glyceraldehyde 3-phosphate. D-Fructose 1,6-bisphosphate <=> Glycerone phosphate + D-Glyceraldehyde 3-phosphate (R01068, EC 4.1.2.13). Catalysed by fructose-bisphosphate aldolase, class II: CFIO01_03500, CFIO01_07600, CFIO01_03076, CFIO01_09201, CFIO01_01234.
* D-Glyceraldehyde 3-phosphate <=> Glycerone phosphate (R01015, EC 5.3.1.1). Catalysed by triosephosphate isomerase (TIM): CFIO01_09803.
* D-Fructose 6-phosphate => beta-D-Fructose 2,6-bisphosphate. ATP + D-Fructose 6-phosphate <=> ADP + beta-D-Fructose 2,6-bisphosphate (R13202, EC 2.7.1.105). Catalysed by 6-phosphofructo-2-kinase: CFIO01_07668.
* beta-D-Fructose 2,6-bisphosphate => D-Fructose 6-phosphate. beta-D-Fructose 2,6-bisphosphate + H2O <=> D-Fructose 6-phosphate + Orthophosphate (R00763, EC 3.1.3.46). Catalysed by 6-phosphofructo-2-kinase / fructose-2,6-biphosphatase 2: CFIO01_00692; 6-phosphofructo-2-kinase / fructose-2,6-biphosphatase 4: CFIO01_10086.
* D-Fructose => D-Fructose 1-phosphate. ATP + D-Fructose <=> ADP + D-Fructose 1-phosphate (R00866, EC 2.7.1.3). Catalysed by ketohexokinase: CFIO01_06771.
* D-Fructose 1-phosphate <=> Glycerone phosphate + D-Glyceraldehyde (R02568, EC 4.1.2.13). Catalysed by fructose-bisphosphate aldolase, class II: CFIO01_03500, CFIO01_07600, CFIO01_03076, CFIO01_09201, CFIO01_01234.
* D-Glyceraldehyde => D-Glyceraldehyde 3-phosphate. ATP + D-Glyceraldehyde <=> ADP + D-Glyceraldehyde 3-phosphate (R01059, EC 2.7.1.28). Catalysed by triose/dihydroxyacetone kinase / FAD-AMP lyase (cyclizing): CFIO01_01160, CFIO01_06023, CFIO01_02503, CFIO01_03078.
* 1,4-beta-D-Mannan => D-Mannose. 1,4-beta-D-Mannan + (n-1) H2O <=> n D-Mannose (R01332, EC 3.2.1.78). Catalysed by mannan endo-1,4-beta-mannosidase: CFIO01_06221; mannan endo-1,4-beta-mannosidase: CFIO01_03905, CFIO01_00967, CFIO01_06666, CFIO01_04912.
* GDP-mannose => 2-(alpha-D-Mannosyl)-3-phosphoglycerate. GDP-mannose + 3-Phospho-D-glycerate <=> GDP + 2-(alpha-D-Mannosyl)-3-phosphoglycerate (R05768, EC 2.4.1.217). Catalysed by mannosyl-3-phosphoglycerate synthase: CFIO01_04083.
* L-Rhamnofuranose => L-Rhamnono-1,4-lactone. L-Rhamnofuranose + NAD+ <=> L-Rhamnono-1,4-lactone + NADH + H+ (R03942, EC 1.1.1.173). Catalysed by L-rhamnose 1-dehydrogenase: CFIO01_07064, CFIO01_09199.
* L-Rhamnono-1,4-lactone => L-Rhamnonate. L-Rhamnono-1,4-lactone + H2O <=> L-Rhamnonate (R03772, EC 3.1.1.65). Catalysed by L-rhamnono-1,4-lactonase: CFIO01_13109.
* L-Rhamnonate => 2-Dehydro-3-deoxy-L-rhamnonate. L-Rhamnonate <=> 2-Dehydro-3-deoxy-L-rhamnonate + H2O (R03774, EC 4.2.1.90). Catalysed by L-rhamnonate dehydratase: CFIO01_07065.
* 2-Dehydro-3-deoxy-L-rhamnonate => (S)-Lactaldehyde. 2-Dehydro-3-deoxy-L-rhamnonate <=> (S)-Lactaldehyde + Pyruvate (R02261, EC 4.1.2.53). Catalysed by 2-keto-3-deoxy-L-rhamnonate aldolase: CFIO01_01164.
* ADP-mannose => D-Mannose 1-phosphate. ADP-mannose + H2O <=> AMP + D-Mannose 1-phosphate (R02677, EC 3.6.1.21). Catalysed by ADP-sugar diphosphatase: CFIO01_09782.
* D-Sorbitol <=> D-Fructose. D-Sorbitol + NAD+ <=> D-Fructose + NADH + H+ (R00875, EC 1.1.1.14). Catalysed by L-iditol 2-dehydrogenase: CFIO01_03049, CFIO01_08026.
* D-Allose 6-phosphate <=> D-Allulose 6-phosphate (R09030, EC 5.3.1.6). Catalysed by ribose 5-phosphate isomerase B: CFIO01_03075, CFIO01_06022.
* L-Sorbose => D-Sorbitol. D-Sorbitol + NADP+ <=> L-Sorbose + NADPH + H+ (R07346, EC 1.1.1.289). Catalysed by sorbose reductase: CFIO01_06114, CFIO01_13671, CFIO01_10017, CFIO01_06096.
* L-Rhamnose => L-Rhamnono-1,4-lactone. L-Rhamnose + NADP+ <=> L-Rhamnono-1,4-lactone + NADPH + H+ (R10788, EC 1.1.1.377, 1.1.1.378). Catalysed by L-rhamnose 1-dehydrogenase: CFIO01_07064, CFIO01_09199.
* L-Rhamnose => L-Rhamnono-1,4-lactone. L-Rhamnose + NAD+ <=> L-Rhamnono-1,4-lactone + NADH + H+ (R10995, EC 1.1.1.378). Catalysed by L-rhamnose 1-dehydrogenase: CFIO01_07064, CFIO01_09199.
* D-Mannitol 1-phosphate <=> D-Fructose 6-phosphate. D-Mannitol 1-phosphate + NAD+ <=> D-Fructose 6-phosphate + NADH + H+ (R00758, EC 1.1.1.17). Catalysed by mannitol-1-phosphate 5-dehydrogenase: CFIO01_03816.
* Mannitol <=> D-Fructose. Mannitol + NAD+ <=> D-Fructose + NADH + H+ (R00868, EC 1.1.1.67). Catalysed by mannitol 2-dehydrogenase: CFIO01_01842.

Compounds on the reference map, across all species:
D-Fructose 6-phosphate; D-Fructose; GDP-mannose; Glycerone phosphate; D-Glyceraldehyde 3-phosphate; D-Mannose; (S)-Lactate; L-Sorbose; alpha-D-Glucose; D-Mannose 6-phosphate; GDP-L-fucose; D-Fructose 1,6-bisphosphate; Mannitol; (S)-Lactaldehyde; Mannan; L-Rhamnose; D-Glyceraldehyde; D-Mannose 1-phosphate; D-Mannitol 1-phosphate; beta-D-Fructose 2,6-bisphosphate; D-Sorbitol; L-Rhamnulose; GDP-D-mannuronate; L-Fucose; D-Fructose 1-phosphate; Sorbitol 6-phosphate; L-Fuculose 1-phosphate; L-Rhamnulose 1-phosphate; GDP-4-dehydro-6-deoxy-D-mannose; Fructan; D-Allose; L-Fuconate; L-Fuculose; (Alginate)n; L-Rhamnonate; L-Rhamnofuranose; 1,4-beta-D-Mannan; Sorbose 1-phosphate; D-Allose 6-phosphate; GDP-6-deoxy-D-talose; L-Fucose 1-phosphate; L-Rhamnono-1,4-lactone; GDP-6-deoxy-D-mannose; beta-D-Fructose 2-phosphate; 2-Dehydro-3-deoxy-L-fuconate; 2-Dehydro-3-deoxy-L-rhamnonate; (beta-D-Mannuronate)n; Oligouronide with 4-deoxy-alpha-L-erythro-hex-4-enopyranuronosyl group; ADP-mannose; 2-(alpha-D-Mannosyl)-3-phosphoglycerate; 2-O-(alpha-D-Mannosyl)-D-glycerate; L-Fucono-1,5-lactone; D-Allulose 6-phosphate; 2,4-Diketo-3-deoxy-L-fuconate; beta-L-Fucopyranose

Modules complete in this genome:
* GDP-Man biosynthesis, Man => GDP-Man (M01015)
* GDP-Man biosynthesis, Fru-6P => GDP-Man (M01000)

Related pathways:
* Glycolysis / Gluconeogenesis; Galactose metabolism; Ascorbate and aldarate metabolism; N-Glycan biosynthesis; Amino sugar and nucleotide sugar metabolism; Pyruvate metabolism
